# Dorso-ventral axis formation - Tenebrio molitor (yellow mealworm)
KEGG pathway tmol04320
Organism: Tenebrio molitor (yellow mealworm) (Eukaryotes > Animals > Insects > Coleoptera)
Projected from a reference pathway through KEGG orthologs, so not all of it need apply to this organism.
Only part of this genome's gene assignments is listed here.
Class: Organismal Systems > Development and regeneration

[Interactions and regulation (reference wiring, genes placed by orthology)]
* aos inhibits Egfr.
* Egfr activates drk/138126221 [GRB2].
* Sos binds drk/138126221 [GRB2].
* Ras85D binds drk/138126221 [GRB2].
* Ras85D activates Raf.
* Raf phosphorylates Dsor1.
* Dsor1 phosphorylates rl.
* rl phosphorylates pnt.
* rl inhibits aop.
* pnt inhibits br.

[Genes]
* aos (138140142): protein giant-lens (argos) [K02104]
* 138124509: aubergine [K02156]
* AGO3 (138134190): aubergine [K02156]
* br (138138911): (RefSeq) broad-complex core protein isoforms 1\/2\/3\/4\/5 isoform X1 [K02174]
* 138126042: CUGBP Elav-like family member 1 isoform X1 [K02177]
* capu (138125636): formin 2 [K02184]
* egh (138133785): beta-1,4-mannosyltransferase egh [K02359; EC 2.4.1.-]
* enc (138124548): a component of the cytoplasm (encore) [K02360]
* N (138137507): Notch 1 [K02599]
* orb (138136814): cytoplasmic polyadenylation element-binding protein [K02602]
* orb2 (138140059): cytoplasmic polyadenylation element-binding protein [K02602]
* pnt (138124722): (RefSeq) protein C-ets-1 isoform X1 [K02678]
* Sos (138128377): son of sevenless [K03099]
* sqd (138135896): (RefSeq) RNA-binding protein squid isoform X1 [K03102]
* aop (138132892): (RefSeq) ets DNA-binding protein pokkuri [K03211]
* Egfr (138132848): epidermal growth factor receptor [K04361; EC 2.7.10.1]
* 138126221: growth factor receptor-bound protein 2 [K04364]
* drk (138138028): growth factor receptor-bound protein 2 [K04364]
* Raf (138136664): B-Raf proto-oncogene serine/threonine-protein kinase [K04365; EC 2.7.11.1]
* Dsor1 (138139803): mitogen-activated protein kinase kinase 1 [K04368; EC 2.7.12.2]
* rl (138126695): mitogen-activated protein kinase 1/3 [K04371; EC 2.7.11.24]
* Ras85D (138134405): GTPase KRas [K07827]
